IMP biosynthesis via de novo pathway in Corynebacterium alimapuense

Class: Purine metabolism. Proteins placed by automatic annotation (unreviewed entries).

Sub-pathway: IMP from 5-formamido-1-(5-phospho-D-ribosyl)imidazole-4-carboxamide
Step 1 of 1: IMP cyclohydrolase (EC 3.5.4.10); phosphoribosylaminoimidazolecarboxamide formyltransferase (EC 2.1.2.3). Genes: purH (C5L39_09005, A0A3M8K775)
  IMP + H2O = 5-formamido-1-(5-phospho-D-ribosyl)imidazole-4-carboxamide [RHEA:18445]
  (6R)-10-formyltetrahydrofolate + 5-amino-1-(5-phospho-beta-D-ribosyl)imidazole-4-carboxamide = 5-formamido-1-(5-phospho-D-ribosyl)imidazole-4-carboxamide + (6S)-5,6,7,8-tetrahydrofolate [RHEA:22192]

Sub-pathway: N(1)-(5-phospho-D-ribosyl)glycinamide from 5-phospho-alpha-D-ribose 1-diphosphate
Step 1 of 2: amidophosphoribosyltransferase (EC 2.4.2.14). Genes: purF (C5L39_00175, A0A3M8KBD1)
  5-phospho-beta-D-ribosylamine + L-glutamate + diphosphate = 5-phospho-alpha-D-ribose 1-diphosphate + L-glutamine + H2O [RHEA:14905]
Step 2 of 2: phosphoribosylamine--glycine ligase (EC 6.3.4.13). Genes: purD (C5L39_00245, A0A3M8KBC5)
  5-phospho-beta-D-ribosylamine + glycine + ATP = N(1)-(5-phospho-beta-D-ribosyl)glycinamide + ADP + phosphate + H(+) [RHEA:17453]

Sub-pathway: N(2)-formyl-N(1)-(5-phospho-D-ribosyl)glycinamide from N(1)-(5-phospho-D-ribosyl)glycinamide (10-formyl THF route)
Step 1 of 1: phosphoribosylglycinamide formyltransferase 1 (EC 2.1.2.2). Genes: purN (C5L39_09010, A0A3M8K618)
  N(1)-(5-phospho-beta-D-ribosyl)glycinamide + (6R)-10-formyltetrahydrofolate = N(2)-formyl-N(1)-(5-phospho-beta-D-ribosyl)glycinamide + (6S)-5,6,7,8-tetrahydrofolate + H(+) [RHEA:15053]

Sub-pathway: 5-amino-1-(5-phospho-D-ribosyl)imidazole from N(2)-formyl-N(1)-(5-phospho-D-ribosyl)glycinamide
Step 1 of 2: phosphoribosylformylglycinamidine synthase (EC 6.3.5.3). Genes: purS (C5L39_00215, A0A3M8K9L2), purL (C5L39_00205, A0A3M8KBS7)
  N(2)-formyl-N(1)-(5-phospho-beta-D-ribosyl)glycinamide + L-glutamine + ATP + H2O = 2-formamido-N(1)-(5-O-phospho-beta-D-ribosyl)acetamidine + L-glutamate + ADP + phosphate + H(+) [RHEA:17129]
Step 1 of 2: phosphoribosylformylglycinamidine synthase (EC 6.3.5.3); glutaminase (EC 3.5.1.2). Genes: purQ (C5L39_00210, A0A3M8KAE7)
  N(2)-formyl-N(1)-(5-phospho-beta-D-ribosyl)glycinamide + L-glutamine + ATP + H2O = 2-formamido-N(1)-(5-O-phospho-beta-D-ribosyl)acetamidine + L-glutamate + ADP + phosphate + H(+) [RHEA:17129]
  L-glutamine + H2O = L-glutamate + NH4(+) [RHEA:15889]
Step 2 of 2: phosphoribosylformylglycinamidine cyclo-ligase (EC 6.3.3.1). Genes: purM (C5L39_00170, A0A3M8K9D4)
  2-formamido-N(1)-(5-O-phospho-beta-D-ribosyl)acetamidine + ATP = 5-amino-1-(5-phospho-beta-D-ribosyl)imidazole + ADP + phosphate + H(+) [RHEA:23032]

Sub-pathway: 5-amino-1-(5-phospho-D-ribosyl)imidazole-4-carboxylate from 5-amino-1-(5-phospho-D-ribosyl)imidazole (N5-CAIR route)
Step 1 of 2: 5-(carboxyamino)imidazole ribonucleotide synthase (EC 6.3.4.18). Genes: purK (C5L39_05570, A0A3M8K6C1)
  5-amino-1-(5-phospho-beta-D-ribosyl)imidazole + hydrogencarbonate + ATP = 5-carboxyamino-1-(5-phospho-D-ribosyl)imidazole + ADP + phosphate + 2 H(+) [RHEA:19317]
Step 2 of 2: 5-(carboxyamino)imidazole ribonucleotide mutase (EC 5.4.99.18). Genes: purE (C5L39_05565, A0A3M8K6I7)
  5-carboxyamino-1-(5-phospho-D-ribosyl)imidazole + H(+) = 5-amino-1-(5-phospho-D-ribosyl)imidazole-4-carboxylate [RHEA:13193]

Sub-pathway: 5-amino-1-(5-phospho-D-ribosyl)imidazole-4-carboxamide from 5-amino-1-(5-phospho-D-ribosyl)imidazole-4-carboxylate
Step 1 of 2: phosphoribosylaminoimidazolesuccinocarboxamide synthase (EC 6.3.2.6). Genes: purC (C5L39_00230, A0A3M8KA07)
  5-amino-1-(5-phospho-D-ribosyl)imidazole-4-carboxylate + L-aspartate + ATP = (2S)-2-[5-amino-1-(5-phospho-beta-D-ribosyl)imidazole-4-carboxamido]succinate + ADP + phosphate + 2 H(+) [RHEA:22628]
Step 2 of 2: adenylosuccinate lyase (EC 4.3.2.2). Genes: C5L39_00235 (A0A3M8K9E3)
  (2S)-2-[5-amino-1-(5-phospho-beta-D-ribosyl)imidazole-4-carboxamido]succinate = 5-amino-1-(5-phospho-beta-D-ribosyl)imidazole-4-carboxamide + fumarate [RHEA:23920]
  N(6)-(1,2-dicarboxyethyl)-AMP = fumarate + AMP [RHEA:16853]

Sub-pathway: formate from 10-formyl-5,6,7,8-tetrahydrofolate
Step 1 of 1: formyltetrahydrofolate deformylase (EC 3.5.1.10). Genes: purU (C5L39_04995, A0A3M8K8Z6)
  (6R)-10-formyltetrahydrofolate + H2O = (6S)-5,6,7,8-tetrahydrofolate + formate + H(+) [RHEA:19833]
